3-dehydroquinate biosynthesis I

Organism: Zea mays B73
Source: MaizeGDB_E2P2_B73 E2P2 pathway table (computationally predicted pathway/genome database)

Reaction steps:
1. phosphoenolpyruvate + D-erythrose 4-phosphate + H2O => 3-deoxy-D-arabino-heptulosonate 7-phosphate + phosphate (EC 2.5.1.54; DAHPSYN-RXN)
   enzyme: 3-deoxy-7-phosphoheptulonate synthase, encoded by Zm00001eb018960, Zm00001eb026910, Zm00001eb040990, Zm00001eb109620, Zm00001eb164190, Zm00001eb199100, Zm00001eb218070, Zm00001eb284030, Zm00001eb309680, Zm00001eb327800, Zm00001eb367090
2. 3-deoxy-D-arabino-heptulosonate 7-phosphate => 3-dehydroquinate + phosphate (EC 4.2.3.4; 3-DEHYDROQUINATE-SYNTHASE-RXN)
   enzyme: 3-dehydroquinate synthase, encoded by Zm00001eb103800, Zm00001eb331970

Genes (13): Zm00001eb018960, Zm00001eb026910, Zm00001eb040990, Zm00001eb109620, Zm00001eb164190, Zm00001eb199100, Zm00001eb218070, Zm00001eb284030, Zm00001eb309680, Zm00001eb327800, Zm00001eb367090, Zm00001eb103800, Zm00001eb331970

Identifier: PWY-6164
Pathway class: 3-Dehydroquinate Biosynthesis
Linked pathways: D-erythrose 4-phosphate -> pentose phosphate pathway (non-oxidative branch); 3-dehydroquinate -> chorismate biosynthesis from 3-dehydroquinate; phosphoenolpyruvate -> Glycolysis
Evidence in the reference record: experimental

Summary (from the reference record of this pathway):
Chorismate is an intermediate in the synthesis of three amino acids: L-phenylalanine, L-tyrosine and L-tryptophan. In addition it is a precursor of folic acid, ubiquinone, menaquinone, and enterochelin [PMID 4200844]. Chorismate is synthesized from 3-dehydroquinate, which can be synthesized in different pathways in different organisms. In this pathway, which describes 3-dehydroquinate biosynthesis in bacteria, it is synthesized from the common central metabolism intermediate D-erythrose 4-phosphate in two steps. The pathway describes the first part of the shikimate pathway (see chorismate biosynthesis I), and is found in prokaryotes (mostly bacteria) and several eukaryotes, including ascomycete fungi, apicomplexans, plants and algae [PMID 16963634]. In Escherichia coli, the first reaction in the pathway is catalyzed by three separate enzymes, each of which is subject to feedback inhibition by one of the three amino acids that are synthesized from chorismate - L-phenylalanine, L-tyrosine and L-tryptophan. The enzyme subject to regulation by tryptophan (encoded by aroH) cannot be inhibited more than 60 percent, ensuring that sufficient enzymatic activity is present to permit synthesis of the other four metabolites synthesized from chorismate even in the presence of all three amino acids.
